Ribosome 30S subunit in Actinomarinicola tropica SCSIO 58843

Genome GCF_009650215.1 (Actinomycetota); 19 of 21 orthologous groups present.

- RpsA, Ribosomal protein S1 (COG0539): GH723_RS10440 (WP_267471313.1, 483 aa)
- RpsB, Ribosomal protein S2 (COG0052): GH723_RS06920 (WP_153758970.1, 308 aa)
- RpsC, Ribosomal protein S3 (COG0092): GH723_RS01390 (WP_153757974.1, 304 aa)
- RpsD, Ribosomal protein S4 or related protein (COG0522): GH723_RS01495 (WP_153757995.1, 205 aa)
- RpsE, Ribosomal protein S5 (COG0098): GH723_RS01445 (WP_153757985.1, 191 aa)
- RpsF, Ribosomal protein S6 (COG0360): GH723_RS18195 (WP_229022924.1, 114 aa)
- RpsG, Ribosomal protein S7 (COG0049): GH723_RS01280 (WP_153757954.1, 156 aa)
- RpsH, Ribosomal protein S8 (COG0096): GH723_RS01430 (WP_153757982.1, 134 aa)
- RpsI, Ribosomal protein S9 (COG0103): GH723_RS01520 (WP_153758000.1, 130 aa)
- RpsJ, Ribosomal protein S10 (COG0051): GH723_RS01295 (WP_153757957.1, 106 aa)
- RpsK, Ribosomal protein S11 (COG0100): GH723_RS01490 (WP_153757994.1, 132 aa)
- RpsL, Ribosomal protein S12 (COG0048): GH723_RS01275 (WP_153757953.1, 123 aa)
- RpsM, Ribosomal protein S13 (COG0099): GH723_RS01485 (WP_153757993.1, 125 aa)
- RpsN, Ribosomal protein S14 (COG0199): GH723_RS01425 (WP_153757981.1, 61 aa)
- RpsO, Ribosomal protein S15P/S13E (COG0184): GH723_RS07090 (WP_153759000.1, 91 aa)
- RpsP, Ribosomal protein S16 (COG0228): GH723_RS06850 (WP_153758957.1, 104 aa)
- RpsQ, Ribosomal protein S17 (COG0186): GH723_RS01405 (WP_153757977.1, 94 aa)
- RpsS, Ribosomal protein S19 (COG0185): GH723_RS01380 (WP_153757972.1, 92 aa)
- RpsT, Ribosomal protein S20 (COG0268): GH723_RS11505 (WP_153759778.1, 89 aa)
Not found in this genome: RpsR (COG0238), RpsU (COG0828)
